CMP-3-deoxy-D-manno-octulosonate biosynthesis in Parapedobacter koreensis

Class: Nucleotide-sugar biosynthesis. Proteins placed by automatic annotation (unreviewed entries).

Sub-pathway: CMP-3-deoxy-D-manno-octulosonate from 3-deoxy-D-manno-octulosonate and CTP
Step 1 of 1: 3-deoxy-manno-octulosonate cytidylyltransferase (EC 2.7.7.38). Genes: kdsB (SAMN05421740_10390, A0A1H7L9N6)
  3-deoxy-alpha-D-manno-oct-2-ulosonate + CTP = CMP-3-deoxy-beta-D-manno-octulosonate + diphosphate [RHEA:23448]
